A pathway in Equus caballus.

How the pathway is wired (the order is not curated; it follows the arrows of the diagram):
1. Vitamin B6 is converted to Pyridoxal-P
2. Vitamin B6 is converted to Pyridoxamine-p
3. Vitamin B6 is converted to Pyridoxine-glucoside
4. Pyridoxal-P modifies pyridoxal (catalysed by IP (LOC100064555); dephosphorylation)
5. pyridoxal modifies Pyridoxal-P (catalysed by PDXK; rephoshorylation)
6. Pyridoxal-P is converted to PLP (TNSAP)
7. PLP inhibits PNPO (Feedback inhibitions)
8. PLP leads to Blood
9. PLP leads to Blood-brain barrier (catalysed by ALPL; linked disease: Congential hypophosphatasia; Transport possible due to hydrolysis; hydrolysis)
10. Blood leads to Cell membrane
11. Cell membrane leads to Pyridoxal
12. Pyridoxal modifies PLP (catalysed by PDXK; Rhea 10225; Rephosphorylation)
13. PLP inhibits PNPO (Feedback inhibition)
14. PLP binds PLPBP (linked disease: PLP-binding protein deficiency)
15. Blood-brain barrier leads to Pyridoxal (Transport possible due to hydrolysis; hydrolysis)
16. Pyridoxamine-p modifies Pyridoxamine (catalysed by IP (LOC100064555); dephosphorylation)
17. Pyridoxamine modifies Pyridoxamine-p (catalysed by PDXK; rephosphorylation)
18. Pyridoxamine-p is converted to PLP (catalysed by PNPO; linked disease: PNPO deficiency)
19. Pyridoxamine-p leads to Pyridoxamine (dashed line)
20. Pyridoxamine modifies Pyridoxamine-p (catalysed by PDXK; Phosphate kinase)
21. Pyridoxamine-p is converted to PLP (catalysed by PNPO; linked disease: PNPO deficiency; Rhea 25105; Oxidation)
22. Pyridoxine-glucoside is converted to Pyridoxine
23. Pyridoxine modifies Pyridoxine-P (catalysed by PDXK; Rephosphorylation)
24. Pyridoxine-P is converted to PLP (catalysed by PNPO; linked disease: PNPO deficiency)
25. Pyridoxine-P leads to Pyridoxine (dashed line)
26. Pyridoxine modifies Pyridoxine-P (catalysed by PDXK; Phosphate kinase)
27. Pyridoxine-P is converted to PLP (catalysed by PNPO; linked disease: PNPO deficiency; Rhea 25109; Oxidation)
28. L-lysine is converted to 2-keto 6-aminocaproic acid
29. L-lysine is converted to Saccharopine
30. 2-keto 6-aminocaproic acid is converted to Piperideine-2-carboxylate
31. Piperideine-2-carboxylate is converted to Pipecolic acid
32. Pipecolic acid is converted to P6C
33. P6C leads to Alpha aminoadipic semialdehyde
34. P6C inhibits PLP (Knoevenagel condensation; Leads to cerebral PLP deficiency)
35. Alpha aminoadipic semialdehyde leads to P6C
36. Alpha aminoadipic semialdehyde is converted to alpha aminoadipic acid (catalysed by ALDH7A1; linked disease: Pyridoxine dependent epilepsy (PDE))
37. Saccharopine leads to Alpha aminoadipic semialdehyde
38. L-proline is converted to P5C
39. P5C inhibits PLP (Knoevenagel condensation)
40. P5C is converted to Glutamic semialdehyde (Sponteneous reaction)
41. Glutamic semialdehyde is converted to P5C (Sponteneous reaction)
42. Glutamic semialdehyde is converted to Glutamic acid (catalysed by P5C dehydrogenase; linked disease: Hyperprolinaemia type II; Rhea 30236; P5C dehydrogenase)
43. ALPL binds PIGV (attachment to cellular membrane by anchor system)
44. PIGV binds ALPL (attachment to cellular membrane by anchor system)

Members (7): PLPBP, PNPO, ALPL, LOC100064555, ALDH7A1, PIGV, PDXK

Compounds: 2-keto 6-aminocaproic acid (CHEBI:17534), L-lysine (CHEBI:18019), pyridoxal (CHEBI:17310), Pipecolic acid (CHEBI:30913), P5C (CHEBI:17388), PLP (CHEBI:18405), Pyridoxamine-p (CHEBI:18335), Pyridoxal-P (CHEBI:18405), Piperideine-2-carboxylate (CHEBI:16187), Vitamin B6 (CHEBI:27306), Pyridoxal (CHEBI:17310), Glutamic semialdehyde (CHEBI:58066), Saccharopine (CHEBI:16927), L-proline (CHEBI:17203), Pyridoxine-P (CHEBI:28803), Pyridoxamine (CHEBI:57761), Glutamic acid (CHEBI:29985), Alpha aminoadipic semialdehyde (PubChem-compound 207), alpha aminoadipic acid (CHEBI:37024), Pyridoxine (CHEBI:16709), Pyridoxine-glucoside (CHEBI:17382), P6C (CHEBI:16987)

This is the pathway: Vitamin B6-dependent and responsive disorders
Equus caballus pathway, WikiPathways WP4228
This pathway was inferred from Homo sapiens pathway WP4228.gpml (WP4228_r128520) with a 93.0% conversion rate.
Classified as: hypophosphatasia; proline metabolic pathway; childhood hypophosphatasia; hypophosphatasia pathway; vitamin B6 metabolic pathway; pyridoxine-dependent epilepsy; infantile hypophosphatasia; epilepsy; hyperprolinemia type II pathway; lysine degradation pathway; hyperprolinemia type 2; early-onset vitamin B6-dependent epilepsy; disease pathway; pyridoxamine 5'-phosphate oxidase deficiency; neural cell

Vitamin B6 is absorbed in different vitamers, which undergo several (de)phosphorylation steps, to be able to pas the blood-brain barrier. Within the brain, PLP (pyridoxal-P) is the only active cofactor for intracellular enzyme reactions. PLP catalyses over 100 reactions, mainly related to amino acids and neurotransmitter metabolism. Bold lines in the pathway diagram show how the major source of PLP is divided in the body.
A number of genetic defects have been identified as the underlying cause of vitamin B6 dependent epilepsies, particularly occurring in the neonatal life stage, which could lead to irreversible brain damage or death. 
The disorders related to this pathway can be divided in two categories: reduced production/availability of PLP or inactivation of PLP by formation of Knoevenagel products.
Specific biomarkers from urine, plasma or cerebrospinal fluid (CSF) exist to distinguish the disorders.
Oral treatment with PL or PLP is available, as well as intrauterine treatment with vitamin B6 for mothers in the early stages of pregnancy.

This pathway was inspired by Ed. 5 Chapter 34 of the book of Blau (ISBN 9783030677268) (ed.4 Chapter 11).

Diagram labels: Vitamin B6 metabolism Fig. 34.1; Legend; Diet; Disease; Metabolite; Phosphorylated Metabolite; Absorption; Protein; Hepatic metabolism; Conversion; Modification; Catalysis; Connection to disease; TNSALP; (Brain) cell; Lysine degradation pathway Fig. 34.2; Catabolism of L-proline Fig. 34.3
Notes on components:
- PLPBP: "The pyridoxal 5'-phosphate-binding protein (PLPBP) is an evolutionarily conserved protein linked to pyridoxal 5'-phosphate-binding. Although mutations in PLPBP were shown to cause vitamin B6-dependent epilepsy, its cellular role and function remain elusive. " [PMID:31825581]
- PLPBP: Dimer [PMID:31825581]
- PNPO: pyridoxamine 5'-phosphate oxidase
- ALPL: Alkaline phosphatase
- IP (LOC100064555): Intestinal alkaline phosphatases
- P5C: delta1-pyrroline-5-carboxylate (P5C)
- PLP: Pyridoxal-5-Phosphate (=PLP)
- ALDH7A1: Aldehyde dehydrogenase 7 family, member A1, also known as ALDH7A1 or antiquitin
- Glutamic semialdehyde: Drawing in Chapter 11 Blau contains an error for this metabolite, one carbon is missing from the structure!
- Pyridoxine-glucoside: pyridoxine-5'-beta-D-glucoside aka PNG aka pyridoxine-glucoside
- P6C: piperideine-6-carboxylate
- PDXK: Phosphate kinase
- PDXK: Phosphate kinase, Pyridoxal kinase
Literature for components:
- PLPBP: PMID 31825581
References:
- Blau, N. et al. (2014) Physician's Guide to the Diagnosis, Treatment, and Follow-Up of Inherited Metabolic Diseases, Chapter 11 SBN 978-3-642-40337-8. ISBN 9783642403361
- Anja Fux et al. (2020) Biochemical and Proteomic Studies of Human Pyridoxal 5′-Phosphate-Binding Protein (PLPBP) ACS Chem Biol .. PMID 31825581
- Peter T Clayton (2006) B6-responsive disorders: a model of vitamin dependency J Inherit Metab Dis .. PMID 16763894